Organism: Brachypodium distachyon
Source: MapMan bin assignment (PLAZA 5.0)

Methyltransferase component Nop1/fibrillarin (2):
LOC100846789, LOC100840221

Scaffold component Nop56 (2):
LOC100822510 LOC100831411

Scaffold component Nop58 (2):
- LOC100838508 (probable nucleolar protein 5-2)
- LOC100841812 (probable nucleolar protein 5-2)

Component Snu13 (2):
LOC100824839, LOC100844088

Auxiliary assembly component NUFIP (1):
LOC100828775

MapMan bin: Protein biosynthesis > ribosome biogenesis > rRNA biosynthesis > post-transcriptional rRNA modification > methylation > C/D small nucleolar ribonucleoprotein (snoRNP) rRNA methylation complex
Identifier: 17.1.1.2.1.5
Parent bin: Protein biosynthesis > ribosome biogenesis > rRNA biosynthesis > post-transcriptional rRNA modification > methylation
Child terms with annotated genes: Protein biosynthesis > ribosome biogenesis > rRNA biosynthesis > post-transcriptional rRNA modification > methylation > C/D small nucleolar ribonucleoprotein (snoRNP) rRNA methylation complex > methyltransferase component Nop1/fibrillarin (2); Protein biosynthesis > ribosome biogenesis > rRNA biosynthesis > post-transcriptional rRNA modification > methylation > C/D small nucleolar ribonucleoprotein (snoRNP) rRNA methylation complex > snoRNP scaffold component Nop56 (2); Protein biosynthesis > ribosome biogenesis > rRNA biosynthesis > post-transcriptional rRNA modification > methylation > C/D small nucleolar ribonucleoprotein (snoRNP) rRNA methylation complex > snoRNP scaffold component Nop58 (2); Protein biosynthesis > ribosome biogenesis > rRNA biosynthesis > post-transcriptional rRNA modification > methylation > C/D small nucleolar ribonucleoprotein (snoRNP) rRNA methylation complex > component Snu13 (2); Protein biosynthesis > ribosome biogenesis > rRNA biosynthesis > post-transcriptional rRNA modification > methylation > C/D small nucleolar ribonucleoprotein (snoRNP) rRNA methylation complex > auxiliary assembly component NUFIP (1)
